Nucleotide metabolism > purines > GMP biosynthesis > GMP synthetase (GMPS)
Malus domestica, MapMan bin assignment (PLAZA 5.0)

Identifier: 6.1.2.3
Parent bin: Nucleotide metabolism > purines > GMP biosynthesis

Genes assigned to this bin (2):
- MD06G1084500
- MD14G1105600
